Organism: Commensalibacter melissae. Proteins placed by automatic annotation (unreviewed entries).

Member: ribonucleoside-diphosphate reductase (EC 1.17.4.1). Genes: DK869_02695 (A0A318MZA6), DK869_02685 (A0A318MZB3)
  a 2'-deoxyribonucleoside 5'-diphosphate + [thioredoxin]-disulfide + H2O = a ribonucleoside 5'-diphosphate + [thioredoxin]-dithiol [RHEA:23252]

Pathway: DNA replication (genetic information processing) in Commensalibacter melissae.
